A KEGG organism pathway
Organism: Methylophilus medardicus (Prokaryotes > Bacteria > Betaproteobacteria > Methylophilus)
Genes are placed on KEGG's reference pathway by orthology. The organism may not use every step.
Only part of this genome's gene assignments is listed here.

Genes
- ffs (FIU01_05640): signal recognition particle 4.5S RNA [K01983]
- secA (FIU01_02315): preprotein translocase subunit SecA [K03070; EC 7.4.2.8]
- secB (FIU01_02745): preprotein translocase subunit SecB [K03071]
- secE (FIU01_01630): preprotein translocase subunit SecE [K03073]
- secF (FIU01_02425): preprotein translocase subunit SecF [K03074]
- secG (FIU01_04230): preprotein translocase subunit SecG [K03075]
- secY (FIU01_01795): preprotein translocase subunit SecY [K03076]
- lepB (FIU01_09425): signal peptidase I [K03100; EC 3.4.21.89]
- ftsY (FIU01_03385): fused signal recognition particle receptor [K03110]
- tatA (FIU01_01550): sec-independent protein translocase protein TatA [K03116]
- tatB (FIU01_01555): sec-independent protein translocase protein TatB [K03117]
- tatC (FIU01_01560): sec-independent protein translocase protein TatC [K03118]
- yajC (FIU01_02435): preprotein translocase subunit YajC [K03210]
- yidC (FIU01_12335): YidC/Oxa1 family membrane protein insertase [K03217]

Name of this pathway: Protein export - Methylophilus medardicus
KEGG pathway mmec03060
Class: Genetic Information Processing > Folding, sorting and degradation
